MapMan bin: Phytohormone action > salicylic acid > perception and signal transduction
Species: Solanum lycopersicum
Database: MapMan bin assignment (MapMan store resource 539)
Identifier: 11.8.2
Parent bin: Phytohormone action > salicylic acid
Child terms with annotated genes: Phytohormone action > salicylic acid > perception and signal transduction > receptor protein (NPR3/4) (2); Phytohormone action > salicylic acid > perception and signal transduction > receptor protein (NPR1) (1)

Phytohormone action > salicylic acid > perception and signal transduction > receptor protein (NPR3/4) (2):
NML1 NML2

Phytohormone action > salicylic acid > perception and signal transduction > receptor protein (NPR1) (1):
- NPR1 (regulatory protein NPR1)
